Drought escape (DE) via ABA-dependent pathway

Organism: Dioscorea rotundata
Source: Plant Reactome R-DRO-9928995

Inferred computationally, by protein orthology, from the curated rice pathway; names of forms and residue numbers follow that pathway's proteins.

Parent pathway: Mild drought

Steps (the source gives no order):

Step 1. Expression of PhyB (ABA-dependent)
Outputs: Homologues of PfrB
Takes place in: nucleoplasm
Negative regulators: ABA
Where:
  Homologues of PfrB = any of LOC120273535, LOC120264853
  ABA = (+)-abscisate

Step 2. Expression of bZIP23 (ABA-dependent)
Outputs: LOC120262991
Takes place in: nucleoplasm

Members (3): LOC120262991, LOC120264853, LOC120273535